RNA biosynthesis > RNA polymerase II-dependent transcription > transcription elongation > SPT4-SPT5 transcription elongation complex > component SPT5
Selaginella moellendorffii, MapMan bin assignment (PLAZA 5.0)

Identifier: 15.3.5.3.2
Parent bin: RNA biosynthesis > RNA polymerase II-dependent transcription > transcription elongation > SPT4-SPT5 transcription elongation complex

Genes assigned to this bin (2):
- SMO137G0201
- SMO162G0003
